A KEGG organism pathway
Organism: Amycolatopsis cynarae (Prokaryotes > Bacteria > Actinomycetota > Amycolatopsis)
Projected from a reference pathway through KEGG orthologs, so not all of it need apply to this organism.
Only part of this genome's gene assignments is listed here.

## Reactions
* Squalene <=> Diploptene (R07322, EC 5.4.99.17). Catalysed by squalene-hopene/tetraprenyl-beta-curcumene cyclase: shc (ORV05_18535).
* Squalene => Diplopterol. Squalene + H2O <=> Diplopterol (R07323, EC 4.2.1.129). Catalysed by squalene-hopene/tetraprenyl-beta-curcumene cyclase: shc.

The pathway described above: Sesquiterpenoid and triterpenoid biosynthesis - Amycolatopsis cynarae
KEGG pathway acyn00909
Class: Metabolism > Metabolism of terpenoids and polyketides
